Organism: Gloeophyllum trabeum ATCC 11539. Proteins placed by automatic annotation (unreviewed entries).

Other members. Genes: GLOTRDRAFT_141232 (S7RA19)

Pathway: IMP biosynthesis via salvage pathway (purine metabolism) in Gloeophyllum trabeum ATCC 11539.
